L-homocysteine biosynthesis in Quercus lobata

Class: Amino-acid biosynthesis. Proteins placed by automatic annotation (unreviewed entries).

Sub-pathway: L-homocysteine from S-adenosyl-L-homocysteine
Step 1 of 1: adenosylhomocysteinase (EC 3.13.2.1). Genes: QL10p005679 (A0A7N2MNZ8), LOC115963367 (A0A7N2RCB3)
  S-adenosyl-L-homocysteine + H2O = L-homocysteine + adenosine [RHEA:21708]
